Organism: Paenibacillus albiflavus. Proteins placed by automatic annotation (unreviewed entries).

Sub-pathway: XMP from xanthine
Step 1 of 1: xanthine phosphoribosyltransferase (EC 2.4.2.22). Genes: xpt (E0485_20175, A0A4R4E8Z9), xpt (E0485_04315, A0A4R4ENZ4)
  XMP + diphosphate = xanthine + 5-phospho-alpha-D-ribose 1-diphosphate [RHEA:10800]

Pathway: XMP biosynthesis via salvage pathway (purine metabolism) in Paenibacillus albiflavus.
